Regulon: MELO3C011156 targets
Species: Cucumis melo
Database: PlantRegMap
Method: promoter scan with the factor's binding motif, no further support

Genes with the motif in their promoter (327):
MELO3C009626, MELO3C026535, MELO3C012039, MELO3C009761, MELO3C002657, MELO3C017255, MELO3C009971, MELO3C009052, MELO3C011012, MELO3C005832, MELO3C024633, MELO3C012141, MELO3C005612, MELO3C015085, MELO3C002319, MELO3C015262, MELO3C009115, MELO3C007221, MELO3C015896, MELO3C024886, MELO3C012115, MELO3C010081, MELO3C017059, MELO3C026967, MELO3C011018,
MELO3C002823, MELO3C017264, MELO3C013117, MELO3C002594, MELO3C015270, MELO3C025312, MELO3C005306, MELO3C003101, MELO3C002914, MELO3C010267, MELO3C022933, MELO3C010827, MELO3C009489, MELO3C013767, MELO3C004304, MELO3C003942, MELO3C007597, MELO3C003676, MELO3C013940, MELO3C007956, MELO3C017192, MELO3C013582, MELO3C006515, MELO3C022530, MELO3C010545,
MELO3C008629, MELO3C009005, MELO3C008908, MELO3C014142, MELO3C007399, MELO3C020091, MELO3C011894, MELO3C003998, MELO3C026497, MELO3C019427, MELO3C016669, MELO3C025280, MELO3C008252, MELO3C012266, MELO3C005305, MELO3C014080, MELO3C004280, MELO3C019418, MELO3C026562, MELO3C020624, MELO3C019966, MELO3C004268, MELO3C023979, MELO3C007341, MELO3C023126,
MELO3C014428, MELO3C024270, MELO3C021839, MELO3C011605, MELO3C005374, MELO3C021862, MELO3C014081, MELO3C014130, MELO3C005337, MELO3C000013, MELO3C007301, MELO3C023984, MELO3C018382, MELO3C013598, MELO3C014496, MELO3C003758, MELO3C025225, MELO3C018639, MELO3C007147, MELO3C021557, MELO3C025612, MELO3C023528, MELO3C026051, MELO3C016383, MELO3C013570,
MELO3C010693, MELO3C007450, MELO3C017593, MELO3C007793, MELO3C007970, MELO3C018679, MELO3C017278, MELO3C018928, MELO3C012641, MELO3C015256, MELO3C025786, MELO3C011750, MELO3C012944, MELO3C013770, MELO3C014104, MELO3C002245, MELO3C005539, MELO3C012561, MELO3C003476, MELO3C002800, MELO3C014048, MELO3C020137, MELO3C005190, MELO3C011390, MELO3C011387,
MELO3C006547, MELO3C006046, MELO3C014573, MELO3C011805, MELO3C005053, MELO3C022377, MELO3C000148, MELO3C009133, MELO3C006952, MELO3C005479, MELO3C010889, MELO3C022405, MELO3C014860, MELO3C022389, MELO3C025720, MELO3C004998, MELO3C016716, MELO3C007385, MELO3C024029, MELO3C014819, MELO3C007191, MELO3C014534, MELO3C018305, MELO3C021617, MELO3C020726,
MELO3C022119, MELO3C016950, MELO3C024359, MELO3C015835, MELO3C014774, MELO3C006136, MELO3C006476, MELO3C022114, MELO3C008682, MELO3C002145, MELO3C022507, MELO3C003716, MELO3C003172, MELO3C000685, MELO3C019760, MELO3C002664, MELO3C003675, MELO3C023730, MELO3C014009, MELO3C005430, MELO3C016997, MELO3C022126, MELO3C021374, MELO3C020926, MELO3C011302,
MELO3C026933, MELO3C025892, MELO3C024673, MELO3C025180, MELO3C018025, MELO3C019790, MELO3C013941, MELO3C010661, MELO3C008773, MELO3C004394, MELO3C023541, MELO3C013001, MELO3C024395, MELO3C003583, MELO3C009893, MELO3C002763, MELO3C018798, MELO3C019525, MELO3C017180, MELO3C022531, MELO3C011864, MELO3C008627, MELO3C013810, MELO3C004864, MELO3C023986,
MELO3C011483, MELO3C005522, MELO3C015574, MELO3C006091, MELO3C016836, MELO3C018551, MELO3C018707, MELO3C002444, MELO3C004113, MELO3C022384, MELO3C011733, MELO3C007773, MELO3C015842, MELO3C022733, MELO3C003750, MELO3C005179, MELO3C014289, MELO3C008794, MELO3C011963, MELO3C017812, MELO3C003211, MELO3C019277, MELO3C007038, MELO3C026257, MELO3C024730,
MELO3C005831, MELO3C009203, MELO3C014848, MELO3C020203, MELO3C020341, MELO3C002174, MELO3C002913, MELO3C011895, MELO3C010222, MELO3C003962, MELO3C027085, MELO3C023715, MELO3C007459, MELO3C023123, MELO3C019913, MELO3C009999, MELO3C008715, MELO3C023013, MELO3C027343, MELO3C016306, MELO3C016691, MELO3C020907, MELO3C022026, MELO3C010694, MELO3C011408,
MELO3C013535, MELO3C016502, MELO3C021730, MELO3C006525, MELO3C018905, MELO3C023946, MELO3C016464, MELO3C024438, MELO3C010826, MELO3C002178, MELO3C018721, MELO3C010814, MELO3C010456, MELO3C005208, MELO3C023410, MELO3C015404, MELO3C020563, MELO3C023628, MELO3C010141, MELO3C011135, MELO3C019832, MELO3C024129, MELO3C016963, MELO3C009478, MELO3C006273,
MELO3C012521, MELO3C019018, MELO3C011588, MELO3C015306, MELO3C002624, MELO3C022669, MELO3C014102, MELO3C024386, MELO3C020025, MELO3C017712, MELO3C017935, MELO3C018028, MELO3C014193, MELO3C004887, MELO3C027191, MELO3C001995, MELO3C003640, MELO3C002658, MELO3C004053, MELO3C008240, MELO3C015568, MELO3C010142, MELO3C012262, MELO3C023060, MELO3C020719,
MELO3C003131, MELO3C002863, MELO3C008980, MELO3C002082, MELO3C023547, MELO3C012777, MELO3C026632, MELO3C026363, MELO3C009257, MELO3C012619, MELO3C007729, MELO3C019115, MELO3C016440, MELO3C000340, MELO3C022938, MELO3C018231, MELO3C025005, MELO3C021028, MELO3C023460, MELO3C009996, MELO3C018093, MELO3C011356, MELO3C016907, MELO3C012577, MELO3C022527,
MELO3C021171, MELO3C007922
